Vitamin B6 metabolism - Gadus morhua (Atlantic cod)
KEGG pathway gmh00750
Organism: Gadus morhua (Atlantic cod) (Eukaryotes > Animals > Fishes > other Teleostei)
Derived from the reference map by orthology, which does not show that the pathway is active here.
Class: Metabolism > Metabolism of cofactors and vitamins

## Reactions
* 2-Oxo-3-hydroxy-4-phosphobutanoate <=> O-Phospho-4-hydroxy-L-threonine. O-Phospho-4-hydroxy-L-threonine + 2-Oxoglutarate <=> 2-Oxo-3-hydroxy-4-phosphobutanoate + L-Glutamate (R05085, EC 2.6.1.52). Catalysed by phosphoserine aminotransferase: psat1 (115545155).
* Pyridoxine phosphate => Pyridoxal phosphate. Pyridoxine phosphate + Oxygen <=> Hydrogen peroxide + Pyridoxal phosphate (R00278, EC 1.4.3.5). Catalysed by pyridoxamine 5'-phosphate oxidase: pnpo (115531043).
* Pyridoxal => Pyridoxal phosphate. ATP + Pyridoxal <=> ADP + Pyridoxal phosphate (R00174, EC 2.7.1.35). Catalysed by pyridoxine kinase: 115533540.
* Pyridoxal phosphate => Pyridoxal. Pyridoxal phosphate + H2O <=> Pyridoxal + Orthophosphate (R00173, EC 3.1.3.74). Catalysed by pyridoxal phosphatase: pdxp (115545566); pyridoxal phosphate phosphatase PHOSPHO2: phospho2 (115558350).
* Pyridoxal => 4-Pyridoxate. Pyridoxal + Oxygen + H2O <=> 4-Pyridoxate + Hydrogen peroxide (R01709, EC 1.2.3.1). Catalysed by aldehyde oxidase: aox6 (115542968).
* Pyridoxine <=> Pyridoxal. Pyridoxine + Oxygen <=> Pyridoxal + Hydrogen peroxide (R01711, EC 1.4.3.5). Catalysed by pyridoxamine 5'-phosphate oxidase: pnpo.
* Pyridoxine => Pyridoxine phosphate. ATP + Pyridoxine <=> ADP + Pyridoxine phosphate (R01909, EC 2.7.1.35). Catalysed by pyridoxine kinase: 115533540.
* Pyridoxine phosphate => Pyridoxine. Pyridoxine + Orthophosphate <=> Pyridoxine phosphate + H2O (R01911, EC 3.1.3.74). Catalysed by pyridoxal phosphatase: pdxp; pyridoxal phosphate phosphatase PHOSPHO2: phospho2.
* Pyridoxamine phosphate => Pyridoxal phosphate. Pyridoxamine phosphate + H2O + Oxygen <=> Pyridoxal phosphate + Ammonia + Hydrogen peroxide (R00277, EC 1.4.3.5). Catalysed by pyridoxamine 5'-phosphate oxidase: pnpo.
* Pyridoxamine <=> Pyridoxal. Pyridoxamine + H2O + Oxygen <=> Pyridoxal + Ammonia + Hydrogen peroxide (R01710, EC 1.4.3.5). Catalysed by pyridoxamine 5'-phosphate oxidase: pnpo.
* Pyridoxamine => Pyridoxamine phosphate. ATP + Pyridoxamine <=> ADP + Pyridoxamine phosphate (R02493, EC 2.7.1.35). Catalysed by pyridoxine kinase: 115533540.
* Pyridoxamine phosphate => Pyridoxamine. Pyridoxamine + Orthophosphate <=> Pyridoxamine phosphate + H2O (R02494, EC 3.1.3.74). Catalysed by pyridoxal phosphatase: pdxp; pyridoxal phosphate phosphatase PHOSPHO2: phospho2.
